DTTP biosynthesis in Mesobacillus foraminis

Class: Pyrimidine metabolism. Proteins placed by automatic annotation (unreviewed entries).

Member: thymidylate synthase (EC 2.1.1.45). Genes: thyA (EV146_109299, A0A4R2BC80)
  dUMP + (6R)-5,10-methylene-5,6,7,8-tetrahydrofolate = 7,8-dihydrofolate + dTMP [RHEA:12104]
